A KEGG organism pathway
Organism: Dickeya chrysanthemi (Prokaryotes > Bacteria > Enterobacteria > Dickeya)
Genes are placed on KEGG's reference pathway by orthology. The organism may not use every step.
Only part of this genome's gene assignments is listed here.

Interactions and regulation (reference wiring, genes placed by orthology):
  Key: -> activation, -| inhibition, => induced expression, =| repressed expression, --- binding, -+- dissociation, ..> indirect effect, -/- lost interaction, ... state change.
  Dd1591_1104 [iscS] -> Dd1591_1113 [TST]
  Dd1591_1104 [iscS] -> Dd1591_4069 [tusA]
  Dd1591_4069 [tusA] -> Dd1591_0313 [tusD]
  Dd1591_0313 [tusD] -> Dd1591_0314 [tusC]; Dd1591_1220 [tusE]
  Dd1591_1220 [tusE] -> Dd1591_1942 [mnmA] (binding/association)
  Dd1591_1104 [iscS] -> Dd1591_3925 [moeB]
  Dd1591_0315 [tusB] -> Dd1591_0314 [tusC]
  Dd1591_1104 [iscS] -> Dd1591_3082 [thiI]
  Dd1591_3082 [thiI] --- Dd1591_3872 [thiF]

Genes:
  Dd1591_1942: tRNA (5-methylaminomethyl-2-thiouridylate)-methyltransferase [K00566; EC 2.8.1.13]
  Dd1591_1113: Rhodanese domain protein [K01011; EC 2.8.1.1, 2.8.1.2]
  Dd1591_3872: UBA/THIF-type NAD/FAD binding protein [K03148; EC 2.7.7.73]
  Dd1591_3082: thiamine biosynthesis/tRNA modification protein ThiI [K03151; EC 2.8.1.4]
  Dd1591_0539: molybdenum cofactor synthesis domain protein [K03831; EC 2.7.7.75]
  Dd1591_4069: SirA family protein [K04085; EC 2.8.1.-]
  Dd1591_1104: cysteine desulfurase IscS [K04487; EC 2.8.1.7]
  Dd1591_0313: sulfur relay protein TusD/DsrE [K07235; EC 2.8.1.-]
  Dd1591_0314: sulfur relay protein TusC/DsrF [K07236]
  Dd1591_0315: sulfur relay protein TusB/DsrH [K07237]
  Dd1591_1220: sulfur relay protein, TusE/DsrC/DsvC family [K11179; EC 2.8.1.-]
  Dd1591_3925: UBA/THIF-type NAD/FAD binding protein [K21029; EC 2.7.7.80]

This pathway is Sulfur relay system - Dickeya chrysanthemi.
KEGG pathway dze04122
Class: Genetic Information Processing > Folding, sorting and degradation
